L-proline biosynthesis in Thiobacillus denitrificans ATCC 25259

Class: Amino-acid biosynthesis. Proteins placed by automatic annotation (unreviewed entries).

Sub-pathway: L-proline from L-glutamate 5-semialdehyde
Step 1 of 1: pyrroline-5-carboxylate reductase (EC 1.5.1.2). Genes: proC (Tbd_2417, Q3SG80)
  L-proline + NAD(+) = (S)-1-pyrroline-5-carboxylate + NADH + 2 H(+) [RHEA:14105]
  L-proline + NADP(+) = (S)-1-pyrroline-5-carboxylate + NADPH + 2 H(+) [RHEA:14109]
